Organism: Marchantia polymorpha
Source: MapMan bin assignment (MapMan store resource 538)

Genes assigned to this bin (1):
- mapoly0009s0016

MapMan bin: RNA processing > RNA modification > RNA 5'-end processing > RNA 5'-end capping > mRNA capping enzyme
Identifier: 16.2.1.1.1
Parent bin: RNA processing > RNA modification > RNA 5'-end processing > RNA 5'-end capping
